Organism: Arabidopsis thaliana
Source: MapMan bin assignment (Mercator4 X4, Ensembl Plants 39)

Sulfate (7):
- APS3 (Pseudouridine synthase/archaeosine transglycosylase-like family protein)
- APR2 (5'adenylylphosphosulfate reductase 2)
- APK4 (adenosine-5'-phosphosulfate (APS) kinase 4)
- APK3 (adenosine-5'-phosphosulfate (APS) kinase 3)
- APS4 (Pseudouridine synthase/archaeosine transglycosylase-like family protein)
- APR3 (APS reductase 3)
- AKN2 (APS-kinase 2)

Sulfite detoxification (1):
SOX

MapMan bin: Nutrient uptake > sulfur assimilation
Identifier: 25.2
Parent bin: Nutrient uptake
Child terms with annotated genes: Nutrient uptake > sulfur assimilation > sulfate assimilation (7); Nutrient uptake > sulfur assimilation > sulfite detoxification (1)
